Organism: Candidatus Venteria ishoeyi. Proteins placed by automatic annotation (unreviewed entries).

Member: glycerol-3-phosphate dehydrogenase [NAD(P)(+)] (EC 1.1.1.94); glycerol-3-phosphate dehydrogenase (NAD(+)) (EC 1.1.1.8). Genes: gpsA (MBHS_02858, A0A1H6FA66)
  sn-glycerol 3-phosphate + NAD(+) = dihydroxyacetone phosphate + NADH + H(+) [RHEA:11092]
  sn-glycerol 3-phosphate + NADP(+) = dihydroxyacetone phosphate + NADPH + H(+) [RHEA:11096]

Pathway: glycerophospholipid metabolism (membrane lipid metabolism) in Candidatus Venteria ishoeyi.
